CTP biosynthesis via de novo pathway in Meleagris gallopavo

Class: Pyrimidine metabolism. Proteins placed by automatic annotation (unreviewed entries).

Sub-pathway: CTP from UDP
Step 2 of 2: CTP synthase (glutamine hydrolyzing) (EC 6.3.4.2). Genes: CTPS1 (G1MQL7), CTPS2 (G1NPB4)
  UTP + L-glutamine + ATP + H2O = CTP + L-glutamate + ADP + phosphate + 2 H(+) [RHEA:26426]
